Organism: Terrabacter aerolatus. Proteins placed by automatic annotation (unreviewed entries).

Sub-pathway: (R)-pantoate from 3-methyl-2-oxobutanoate
Step 1 of 2: 3-methyl-2-oxobutanoate hydroxymethyltransferase (EC 2.1.2.11). Genes: panB (TAE01_11880, A0A512CYU0)
  (6R)-5,10-methylene-5,6,7,8-tetrahydrofolate + 3-methyl-2-oxobutanoate + H2O = 2-dehydropantoate + (6S)-5,6,7,8-tetrahydrofolate [RHEA:11824]
Step 2 of 2: 2-dehydropantoate 2-reductase (EC 1.1.1.169). Genes: TAE01_24820 (A0A512D2H1)
  (R)-pantoate + NADP(+) = 2-dehydropantoate + NADPH + H(+) [RHEA:16233]

Sub-pathway: beta-alanine from L-aspartate
Step 1 of 1: aspartate 1-decarboxylase (EC 4.1.1.11). Genes: panD (TAE01_33850, A0A512D522)
  L-aspartate + H(+) = beta-alanine + CO2 [RHEA:19497]

Sub-pathway: (R)-pantothenate from (R)-pantoate and beta-alanine
Step 1 of 1: pantoate--beta-alanine ligase (AMP-forming) (EC 6.3.2.1). Genes: panC (TAE01_33840, A0A512D532)
  (R)-pantoate + beta-alanine + ATP = (R)-pantothenate + AMP + diphosphate + H(+) [RHEA:10912]

Pathway: (R)-pantothenate biosynthesis (cofactor biosynthesis) in Terrabacter aerolatus.
